Dimethylallyl diphosphate biosynthesis in Spartinivicinus marinus

Class: Isoprenoid biosynthesis. Proteins placed by automatic annotation (unreviewed entries).

Sub-pathway: dimethylallyl diphosphate from (2E)-4-hydroxy-3-methylbutenyl diphosphate
Step 1 of 1: 4-hydroxy-3-methylbut-2-enyl diphosphate reductase (EC 1.17.7.4). Genes: ispH (H0A36_04095, A0A853I387)
  isopentenyl diphosphate + 2 oxidized [2Fe-2S]-[ferredoxin] + H2O = (2E)-4-hydroxy-3-methylbut-2-enyl diphosphate + 2 reduced [2Fe-2S]-[ferredoxin] + 2 H(+) [RHEA:24488]
  dimethylallyl diphosphate + 2 oxidized [2Fe-2S]-[ferredoxin] + H2O = (2E)-4-hydroxy-3-methylbut-2-enyl diphosphate + 2 reduced [2Fe-2S]-[ferredoxin] + 2 H(+) [RHEA:24825]
